Chromatin organisation > nucleosome remodeling > ISWI chromatin remodeling complexes > ISWI-CDM complex
Coffea canephora, MapMan bin assignment (PLAZA 5.0)

Identifier: 12.4.2.2
Parent bin: Chromatin organisation > nucleosome remodeling > ISWI chromatin remodeling complexes
Child terms with annotated genes: Chromatin organisation > nucleosome remodeling > ISWI chromatin remodeling complexes > ISWI-CDM complex > component DDP (2); Chromatin organisation > nucleosome remodeling > ISWI chromatin remodeling complexes > ISWI-CDM complex > component MSI3 (1)

Chromatin organisation > nucleosome remodeling > ISWI chromatin remodeling complexes > ISWI-CDM complex > component DDP (2):
Cc01_g05990, Cc01_g09930

Chromatin organisation > nucleosome remodeling > ISWI chromatin remodeling complexes > ISWI-CDM complex > component MSI3 (1):
Cc09_g09790
